Organism: Oryza brachyantha
Source: MapMan bin assignment (PLAZA 5.0)

Genes assigned to this bin (1):
- OB01G34120

MapMan bin: Protein modification > targeting peptide maturation > endomembrane system > site-2 protease (S2P)
Identifier: 18.11.1.3
Parent bin: Protein modification > targeting peptide maturation > endomembrane system
